A KEGG organism pathway
Organism: Pandoraea oxalativorans (Prokaryotes > Bacteria > Betaproteobacteria > Pandoraea)
The steps and any description are KEGG's general ones. This genome's genes are matched to them by orthology.

## Reaction sequence 1
Step 1: Salicylate => 2,5-Dihydroxybenzoate. Salicylate + NADH + Oxygen + H+ <=> 2,5-Dihydroxybenzoate + NAD+ + H2O (R07709, EC 1.14.13.172). Catalysed by naphthalene 1,2-dioxygenase ferredoxin component: MB84_24080; naphthalene 1,2-dioxygenase ferredoxin reductase component: MB84_24095; salicylate 5-hydroxylase large subunit: MB84_24090; salicylate 5-hydroxylase small subunit: MB84_24085. Alternatively: Salicylate + NADPH + Oxygen + H+ <=> 2,5-Dihydroxybenzoate + NADP+ + H2O (R07710, EC 1.14.13.172). Catalysed by naphthalene 1,2-dioxygenase ferredoxin component: MB84_24080; naphthalene 1,2-dioxygenase ferredoxin reductase component: MB84_24095; salicylate 5-hydroxylase large subunit: MB84_24090; salicylate 5-hydroxylase small subunit: MB84_24085.

## Further reactions
  Naphthalene => cis-1,2-Dihydronaphthalene-1,2-diol. Naphthalene + Oxygen + NADH + H+ <=> cis-1,2-Dihydronaphthalene-1,2-diol + NAD+ (R02968, EC 1.14.12.12). Catalysed by naphthalene 1,2-dioxygenase ferredoxin component: MB84_24080; naphthalene 1,2-dioxygenase ferredoxin reductase component: MB84_24095.
  1-Methylnaphthalene => cis-1,2-Dihydroxy-1,2-dihydro-8-methylnaphthalene. 1-Methylnaphthalene + Oxygen + NADH + H+ <=> cis-1,2-Dihydroxy-1,2-dihydro-8-methylnaphthalene + NAD+ (R06909, EC 1.14.12.12). Catalysed by naphthalene 1,2-dioxygenase ferredoxin component: MB84_24080; naphthalene 1,2-dioxygenase ferredoxin reductase component: MB84_24095.
  1-Hydroxymethylnaphthalene => 1-Naphthaldehyde. 1-Hydroxymethylnaphthalene + NAD+ <=> 1-Naphthaldehyde + NADH + H+ (R06917, EC 1.1.1.1). Catalysed by S-(hydroxymethyl)glutathione dehydrogenase / alcohol dehydrogenase: MB84_00480; alcohol dehydrogenase: MB84_02220.
  (2-Naphthyl)methanol => 2-Naphthaldehyde. (2-Naphthyl)methanol + NAD+ <=> 2-Naphthaldehyde + NADH + H+ (R06927, EC 1.1.1.1). Catalysed by S-(hydroxymethyl)glutathione dehydrogenase / alcohol dehydrogenase: MB84_00480; alcohol dehydrogenase: MB84_02220.
  (2-Naphthyl)methanol => cis-1,2-Dihydroxy-1,2-dihydro-7-hydroxymethylnaphthalene. (2-Naphthyl)methanol + Oxygen + NADH + H+ <=> cis-1,2-Dihydroxy-1,2-dihydro-7-hydroxymethylnaphthalene + NAD+ (R06930, EC 1.14.12.12). Catalysed by naphthalene 1,2-dioxygenase ferredoxin component: MB84_24080; naphthalene 1,2-dioxygenase ferredoxin reductase component: MB84_24095.
  2-Methylnaphthalene => cis-1,2-Dihydroxy-1,2-dihydro-7-methylnaphthalene. 2-Methylnaphthalene + Oxygen + NADH + H+ <=> cis-1,2-Dihydroxy-1,2-dihydro-7-methylnaphthalene + NAD+ (R06937, EC 1.14.12.12). Catalysed by naphthalene 1,2-dioxygenase ferredoxin component: MB84_24080; naphthalene 1,2-dioxygenase ferredoxin reductase component: MB84_24095.

Name of this pathway: Naphthalene degradation - Pandoraea oxalativorans
KEGG pathway pox00626
Class: Metabolism > Xenobiotics biodegradation and metabolism

## Modules complete in this genome
  Salicylate degradation, salicylate => gentisate (M00638)
